Pathway: C5-Branched dibasic acid metabolism - Arthrobacter citreus
KEGG pathway acit00660
Organism: Arthrobacter citreus (Prokaryotes > Bacteria > Actinomycetota > Arthrobacter)
Projected from a reference pathway through KEGG orthologs, so not all of it need apply to this organism.
Class: Metabolism > Carbohydrate metabolism

## Isoleucine biosynthesis, pyruvate => 2-oxobutanoate (module M00535, partly present)
1. Pyruvate => (R)-2-Methylmalate. Reaction R07399. No gene is listed for this step.
2. (R)-2-Methylmalate <=> 2-Methylmaleate. (R)-2-Methylmalate <=> 2-Methylmaleate + H2O (R03896, EC 4.2.1.35). Catalysed by 3-isopropylmalate/(R)-2-methylmalate dehydratase large subunit: leuC (HPK19_06850); 3-isopropylmalate/(R)-2-methylmalate dehydratase small subunit: leuD (HPK19_06845).
3. 2-Methylmaleate <=> D-erythro-3-Methylmalate. 2-Methylmaleate + H2O <=> D-erythro-3-Methylmalate (R03898, EC 4.2.1.35). Catalysed by 3-isopropylmalate/(R)-2-methylmalate dehydratase large subunit: leuC; 3-isopropylmalate/(R)-2-methylmalate dehydratase small subunit: leuD.
4. D-erythro-3-Methylmalate <=> 2-Oxobutanoate. 2-Oxobutanoate + CO2 + NADH + H+ <=> D-erythro-3-Methylmalate + NAD+ (R00994, EC 1.1.1.85). Catalysed by 3-isopropylmalate dehydrogenase: leuB (HPK19_06855).

## Further reactions
Pyruvate => Parapyruvate. Parapyruvate <=> 2 Pyruvate (R00008, EC 4.1.3.17). Catalysed by 4-hydroxy-4-methyl-2-oxoglutarate aldolase: HPK19_08285.
Pyruvate => (S)-2-Acetolactate. (S)-2-Acetolactate + CO2 <=> 2 Pyruvate (R00226, EC 2.2.1.6). Catalysed by acetolactate synthase I/II/III large subunit: ilvB (HPK19_06875), HPK19_11370, HPK19_19960; acetolactate synthase I/III small subunit: ilvN (HPK19_06870).
Itaconate <=> Itaconyl-CoA. ATP + Itaconate + CoA <=> ADP + Orthophosphate + Itaconyl-CoA (R02404, EC 6.2.1.5). Catalysed by succinyl-CoA synthetase alpha subunit: sucD (HPK19_09575); succinyl-CoA synthetase beta subunit: sucC (HPK19_09580).
